Metabolic network rhea_COXBU of Coxiella burnetii (strain RSA 493 / Nine Mile phase I): one group of reactions.

- thiosulfate sulfurtransferase: thiosulfate + hydrogen cyanide <=> thiocyanate + 2 H(+) + sulfite [generic compartment 1]. Genes: glpE
- lipoyl synthase: 2 oxidized [2Fe-2S]-[ferredoxin] + [[Fe-S] cluster scaffold protein carrying a second [4Fe-4S](2+) cluster] + N(6)-octanoyl-L-lysyl-[protein] + 2 S-adenosyl-L-methionine <=> 2 reduced [2Fe-2S]-[ferredoxin] + N(6)-[(R)-dihydrolipoyl]-L-lysyl-[protein] + [[Fe-S] cluster scaffold protein] + 2 5'-deoxyadenosine + 2 hydrogen sulfide + 4 Fe(3+) + 2 L-methionine [generic compartment 1]. Genes: lipA
- biotin synthase: (4R,5S)-dethiobiotin + 2 reduced [2Fe-2S]-[ferredoxin] + (sulfur carrier)-SH + 2 S-adenosyl-L-methionine <=> 2 oxidized [2Fe-2S]-[ferredoxin] + (sulfur carrier)-H + 2 5'-deoxyadenosine + biotin + 2 L-methionine [generic compartment 1]. Genes: bioB
- tRNA uracil 4-sulfurtransferase: 2 oxidized [2Fe-2S]-[ferredoxin] + [ThiI sulfur-carrier protein]-L-cysteine + a 4-thiouridine in tRNA + diphosphate + AMP <=> 2 reduced [2Fe-2S]-[ferredoxin] + [ThiI sulfur-carrier protein]-S-sulfanyl-L-cysteine + a uridine in tRNA + ATP [generic compartment 1]. Genes: thiI
- thiazole synthase: [ThiS sulfur-carrier protein]-C-terminal Gly-Gly + 2-[(2R,5Z)-2-carboxy-4-methylthiazol-5(2H)-ylidene]ethyl phosphate + 2 H2O <=> [ThiS sulfur-carrier protein]-C-terminal-Gly-aminoethanethioate + 2-iminoacetate + 1-deoxy-D-xylulose 5-phosphate [generic compartment 1]. Genes: thiG
- tRNA-2-methylthio-N(6)-dimethylallyladenosine synthase: N(6)-dimethylallyladenosine(37) in tRNA + (sulfur carrier)-SH + AH2 + 2 S-adenosyl-L-methionine <=> 2-methylsulfanyl-N(6)-dimethylallyladenosine(37) in tRNA + (sulfur carrier)-H + S-adenosyl-L-homocysteine + 5'-deoxyadenosine + A + L-methionine [generic compartment 1]. Genes: CBU_0569
- tRNA-uridine 2-sulfurtransferase: L-cysteinyl-[protein] + 2-thiouridine(34) in tRNA + diphosphate + AMP + A <=> S-sulfanyl-L-cysteinyl-[protein] + uridine(34) in tRNA + AH2 + ATP [generic compartment 1]. Genes: trmU

Group: Transferases: transferring sulfur-containing groups (EC 2.8)
